Organism: Paragemmobacter kunshanensis. Proteins placed by automatic annotation (unreviewed entries).

Sub-pathway: protoheme from protoporphyrin-IX
Step 1 of 1: protoporphyrin ferrochelatase (EC 4.98.1.1); coproporphyrin ferrochelatase (EC 4.99.1.9). Genes: hemH (G5V65_09780, A0A6M1TWK8)
  heme b + 2 H(+) = protoporphyrin IX + Fe(2+) [RHEA:22584]
  Fe-coproporphyrin III + 2 H(+) = coproporphyrin III + Fe(2+) [RHEA:49572]

Pathway: protoheme biosynthesis (porphyrin-containing compound metabolism) in Paragemmobacter kunshanensis.
